L-proline degradation into L-glutamate in Streptomyces swartbergensis

Class: Amino-acid degradation. Proteins placed by automatic annotation (unreviewed entries).

Sub-pathway: L-glutamate from L-proline
Step 1 of 2: proline dehydrogenase (EC 1.5.5.2). Genes: CA983_26045 (A0A243RYT8)
  L-proline + a quinone = (S)-1-pyrroline-5-carboxylate + a quinol + H(+) [RHEA:23784]
Step 2 of 2: L-glutamate gamma-semialdehyde dehydrogenase (EC 1.2.1.88). Genes: CA983_26040 (A0A243RZD8)
  L-glutamate 5-semialdehyde + NAD(+) + H2O = L-glutamate + NADH + 2 H(+) [RHEA:30235]
